One subsystem of AGORA2 Eggerthella lenta 11C, a genome-scale metabolic model of Eggerthella lenta 11C, version 2.01: 4 reactions and 14 genes.

1. CDP-3,6-dideoxy-D-glucose 2-epimerase
   CDP-3,6-dideoxy-D-glucose <-> CDP-3,6-dideoxy-D-mannose  (cytosol)
   Genes: Eggerthella_lenta_11C.CDS.550 or Eggerthella_lenta_11C.CDS.333 or Eggerthella_lenta_11C.CDS.2452 or Eggerthella_lenta_11C.CDS.333_CDS or Eggerthella_lenta_11C.CDS.550_CDS or Eggerthella_lenta_11C.CDS.2452_CDS or Eggerthella_lenta_11C.CDS.2662 or Eggerthella_lenta_11C.CDS.2662_CDS

2. Glucose-1-Phosphate Thymidylyltransferase, EC 2.7.7.24
   dTTP + D-Glucose 1-phosphate + proton -> dTDP-glucose(2-) + Diphosphate  (cytosol)
   Genes: Eggerthella_lenta_11C.CDS.1787_CDS or Eggerthella_lenta_11C.CDS.1787

3. DTDPglucose 4, 6-Dehydratase, EC 4.2.1.46
   dTDP-glucose(2-) -> dTDP-4-dehydro-6-deoxy-alpha-D-glucose(2-) + Water  (cytosol)
   Genes: Eggerthella_lenta_11C.CDS.1785_CDS or Eggerthella_lenta_11C.CDS.1785

4. ADP:D-ribose-5-phosphate adenylyltransferase
   ADP + proton + alpha-D-Ribose 5-phosphate <-> ADPribose + hydrogenphosphate  (cytosol)
   Genes: Eggerthella_lenta_11C.CDS.1771_CDS or Eggerthella_lenta_11C.CDS.1771

Subsystem: Nucleotide sugar metabolism